One subsystem of EMBL GEMs Chryseobacterium koreense CCUG 49689, a genome-scale metabolic model of Chryseobacterium koreense CCUG 49689: 10 reactions and 9 genes.
The model file names no subsystems; reactions are grouped by the subsystem or pathway that their identifiers have in BiGG, VMH, KEGG or MetaCyc, so a group may be only a fragment of its pathway.

reaction | equation | compartment | EC | gene rule | PMID
Dihydrofolate reductase | 7,8-Dihydrofolate + NADP+ ⇌ NADPH + Folate | cytosol | - | WP_048500590.1 | -
Formate-tetrahydrofolate ligase | ATP + Formate + 5,6,7,8-Tetrahydrofolate → 10-Formyltetrahydrofolate + ADP + Phosphate | cytosol | 6.3.4.3 | WP_048498299.1 | -
Methenyltetrahydrofolate cyclohydrolase | H2O + 5,10-Methenyltetrahydrofolate ⇌ 10-Formyltetrahydrofolate + H+ | cytosol | 3.5.4.9 | WP_048498299.1 or WP_048498613.1 | -
Glycolaldehyde dehydrogenase | Glycolaldehyde + H2O + NAD+ → Glycolate + 2 H+ + NADH | cytosol | 1.2.1.21 | WP_048498838.1 or WP_048499600.1 | -
2-amino-4-hydroxy-6-hydroxymethyldihydropteridine diphosphokinase | ATP + 2 Amino 4 hydroxy 6 hydroxymethyl 7 8 dihydropteridine → AMP + H+ + 2 Amino 4 hydroxy 6 hydroxymethyl 7 8 dihydropteridine diphosphate | cytosol | - | WP_048499664.1 | -
Dihydropteroate synthase | 4-Aminobenzoate + 2 Amino 4 hydroxy 6 hydroxymethyl 7 8 dihydropteridine diphosphate → Dihydropteroate + Diphosphate | cytosol | 2.5.1.15 | WP_048498169.1 | -
Methylenetetrahydrofolate dehydrogenase (NADP) | 5,10-Methylenetetrahydrofolate + NADP+ ⇌ 5,10-Methenyltetrahydrofolate + NADPH | cytosol | 1.5.1.5 | WP_048498613.1 | -
Tetrahydrofolate aminomethyltransferase | H2O + 5,10-Methenyltetrahydrofolate → 5-Formyltetrahydrofolate + H+ | cytosol | 2.1.2.10 | WP_048500017.1 | -
5 formethyltetrahydrofolate cyclo ligase | 5-Formyltetrahydrofolate + ATP → ADP + 5,10-Methenyltetrahydrofolate + Phosphate | cytosol | 6.3.3.2 | WP_048500740.1 | -
5 10 methylenetetrahydrofolatereductase  NADPH | 2 H+ + 5,10-Methylenetetrahydrofolate + NADPH → 5-Methyltetrahydrofolate + NADP+ | cytosol | 1.5.1.20 | - | -

Genes: WP_048500590.1, WP_048498169.1, WP_048500740.1, WP_048498299.1, WP_048498838.1, WP_048499600.1, WP_048499664.1, WP_048498613.1, WP_048500017.1

Subsystem: Folate Metabolism